A KEGG organism pathway
Organism: Purpureocillium takamizusanense (Eukaryotes > Fungi > Ascomycetes > Sordariomycetes)
The steps and any description are KEGG's general ones. This genome's genes are matched to them by orthology.

Reactions
* Phosphatidylcholine <=> Arachidonate. Phosphatidylcholine + H2O <=> 1-Acyl-sn-glycero-3-phosphocholine + Arachidonate (R01317, EC 3.1.1.4). Catalysed by TAG lipase / steryl ester hydrolase / phospholipase A2 / LPA acyltransferase: TGL5 (JDV02_010569); cytosolic phospholipase A2: JDV02_007968.
* Prostaglandin F2alpha => 15-Keto-prostaglandin F2alpha. Prostaglandin F2alpha + NAD+ <=> 15-Keto-prostaglandin F2alpha + NADH + H+ (R02683, EC 1.1.1.141). Catalysed by 15-hydroxyprostaglandin dehydrogenase (NAD): JDV02_004615.
* Prostaglandin E2 => (5Z,13E)-11alpha-Hydroxy-9,15-dioxoprost-5,13-dienoate. Prostaglandin E2 + NAD+ <=> (5Z,13E)-11alpha-Hydroxy-9,15-dioxoprost-5,13-dienoate + NADH + H+ (R02580, EC 1.1.1.141). Catalysed by 15-hydroxyprostaglandin dehydrogenase (NAD): JDV02_004615.
* Leukotriene A4 => Leukotriene B4. Leukotriene A4 + H2O <=> Leukotriene B4 (R03057, EC 3.3.2.6). Catalysed by leukotriene-A4 hydrolase: LAP2 (JDV02_006677).

The pathway described above: Arachidonic acid metabolism - Purpureocillium takamizusanense
KEGG pathway ptkz00590
Class: Metabolism > Lipid metabolism
